Terpenoid backbone biosynthesis in Sulcia muelleri (strain DMIN)
Subsystem of Path2Models BMID000000141109, a genome-scale metabolic model of Sulcia muelleri (strain DMIN). It holds 3 reactions and 2 genes.
The model assigns no subsystems; reactions are grouped by the KEGG pathway of their KEGG reaction, so a group may be only a fragment of its pathway. Arrows are two-way because the pipeline did not curate directions.

1. (2E,6E)-farnesyl-diphosphate:isopentenyl-diphosphate farnesyltranstransferase (adding 5 isopentenyl units) (MNXR55805_i), EC 2.5.1.90
   Farnesyl diphosphate + 5 Isopentenyl diphosphate <-> 5 diphosphate(3-) + all-trans-Octaprenyl diphosphate  (intracellular)
   Genes: DMIN_00710
   KEGG R09248

2. trans,trans-Farnesyl-diphosphate:isopentenyl-diphosphate farnesyltranstransferase (MNXR55435_i), EC 2.5.1.29
   Farnesyl diphosphate + Isopentenyl diphosphate <-> diphosphate(3-) + Geranylgeranyl diphosphate  (intracellular)
   Genes: MetaCyc_GH69_71_MONOMER
   KEGG R02061

3. 1-Deoxy-D-xylulose-5-phosphate pyruvate-lyase (carboxylating) (MNXR1819_i), EC 2.2.1.7
   H(+) + pyruvate + D-glyceraldehyde 3-phosphate <-> CO(2) + 1-deoxy-D-xylulose 5-phosphate(2-)  (intracellular)
   KEGG R05636

Genes: DMIN_00710, MetaCyc_GH69_71_MONOMER